One subsystem of EMBL GEMs Nocardiopsis baichengensis YIM 90130, a genome-scale metabolic model of Nocardiopsis baichengensis YIM 90130: 6 reactions and 4 genes.
The model file names no subsystems; reactions are grouped by the subsystem or pathway that their identifiers have in BiGG, VMH, KEGG or MetaCyc, so a group may be only a fragment of its pathway.

1. 4 hydroxyphenylacetate 3 monooxygenase FADH2, EC 1.14.14.9
   Flavin adenine dinucleotide reduced + O2 + 4-Hydroxyphenylacetate => Flavin adenine dinucleotide oxidized + H2O + 3-4-Dihydroxyphenylacetate  (cytosol)
   Genes: WP_017557413.1

2. 3 4 dihydroxyphenylacetate 2 3 dioxygenase, EC 1.13.11.15
   O2 + 3-4-Dihydroxyphenylacetate => H+ + 2-Hydroxy-5-carboxymethylmuconate-Semialdehyde  (cytosol)

3. 4 carboxy 2 hydroxymuconate 6 semialdehyde dehydrogenase, EC 1.2.1.60
   H2O + Nicotinamide adenine dinucleotide + 2-Hydroxy-5-carboxymethylmuconate-Semialdehyde => 2 H+ + Nicotinamide adenine dinucleotide - reduced + 5-Carboxymethyl-2-hydroxymuconate  (cytosol)
   Genes: WP_017558714.1

4. 5 carboxymethyl 2 hydroxymuconate delta isomerase, EC 5.3.3.10
   5-Carboxymethyl-2-hydroxymuconate => 5-Carboxy-2-oxohept-3-enedioate  (cytosol)

5. 5 carboxy 2 oxohept 3 enedioate decarboxylation
   H+ + 5-Carboxy-2-oxohept-3-enedioate => CO2 + 2-Hydroxyhepta-2-4-dienedioate  (cytosol)
   Genes: WP_017557162.1 or WP_017559416.1

6. 4 hydroxyphenylacetate 3 monooxygenase nadh, EC 1.14.14.9
   H+ + Nicotinamide adenine dinucleotide - reduced + O2 + 4-Hydroxyphenylacetate => H2O + Nicotinamide adenine dinucleotide + 3-4-Dihydroxyphenylacetate  (cytosol)
   Genes: WP_017557413.1

Subsystem: 4 hydroxyphenylacetate catabolism